Riboflavin biosynthesis in Hespellia stercorisuis DSM 15480

Class: Cofactor biosynthesis. Proteins placed by automatic annotation (unreviewed entries).

Sub-pathway: 2-hydroxy-3-oxobutyl phosphate from D-ribulose 5-phosphate
Step 1 of 1: 3,4-dihydroxy-2-butanone-4-phosphate synthase (EC 4.1.99.12); GTP cyclohydrolase II (EC 3.5.4.25). Genes: ribBA (SAMN02745243_03691, A0A1M6V5Q9)
  D-ribulose 5-phosphate = (2S)-2-hydroxy-3-oxobutyl phosphate + formate + H(+) [RHEA:18457]
  GTP + 4 H2O = 2,5-diamino-6-hydroxy-4-(5-phosphoribosylamino)-pyrimidine + formate + 2 phosphate + 3 H(+) [RHEA:23704]

Sub-pathway: 5-amino-6-(D-ribitylamino)uracil from GTP
Step 2 of 4: diaminohydroxyphosphoribosylaminopyrimidine deaminase (EC 3.5.4.26); 5-amino-6-(5-phosphoribosylamino)uracil reductase (EC 1.1.1.193). Genes: SAMN02745243_03689 (A0A1M6V5J7)
  2,5-diamino-6-hydroxy-4-(5-phosphoribosylamino)-pyrimidine + H2O + H(+) = 5-amino-6-(5-phospho-D-ribosylamino)uracil + NH4(+) [RHEA:21868]
  5-amino-6-(5-phospho-D-ribitylamino)uracil + NADP(+) = 5-amino-6-(5-phospho-D-ribosylamino)uracil + NADPH + H(+) [RHEA:17845]

Sub-pathway: riboflavin from 2-hydroxy-3-oxobutyl phosphate and 5-amino-6-(D-ribitylamino)uracil
Step 1 of 2: 6,7-dimethyl-8-ribityllumazine synthase (EC 2.5.1.78). Genes: ribH (SAMN02745243_03692, A0A1M6V605)
  (2S)-2-hydroxy-3-oxobutyl phosphate + 5-amino-6-(D-ribitylamino)uracil = 6,7-dimethyl-8-(1-D-ribityl)lumazine + phosphate + 2 H2O + H(+) [RHEA:26152]
